Galactose metabolism in Yeosuana aromativorans

Class: Carbohydrate metabolism. Proteins placed by automatic annotation (unreviewed entries).

Member: UDP-glucose--hexose-1-phosphate uridylyltransferase (EC 2.7.7.12). Genes: galT (GCM10007962_02960, A0A8J3FDN9)
  alpha-D-galactose 1-phosphate + UDP-alpha-D-glucose = alpha-D-glucose 1-phosphate + UDP-alpha-D-galactose [RHEA:13989]
Member: UDP-glucose 4-epimerase (EC 5.1.3.2). Genes: galE (GCM10007962_02890, A0A8J3BCU2)
  UDP-alpha-D-glucose = UDP-alpha-D-galactose [RHEA:22168]
